Pathway: Phenylalanine metabolism - Geobacillus thermoleovorans KCTC 3570
KEGG pathway gtk00360
Organism: Geobacillus thermoleovorans KCTC 3570 (Prokaryotes > Bacteria > Bacilli > Geobacillus)
Derived from the reference map by orthology, which does not show that the pathway is active here.
Class: Metabolism > Amino acid metabolism

## Phenylacetate degradation, phenylaxetate => acetyl-CoA/succinyl-CoA (module M00878, partly present)
Step 1: Phenylacetic acid => Phenylacetyl-CoA. ATP + Phenylacetic acid + CoA <=> AMP + Diphosphate + Phenylacetyl-CoA (R02539, EC 6.2.1.30). Catalysed by phenylacetate-CoA ligase: GT3570_09545.
Step 2: Phenylacetyl-CoA => 2-(1,2-Epoxy-1,2-dihydrophenyl)acetyl-CoA. Phenylacetyl-CoA + Oxygen + NADPH + H+ <=> 2-(1,2-Epoxy-1,2-dihydrophenyl)acetyl-CoA + H2O + NADP+ (R09838, EC 1.14.13.149). Catalysed by ring-1,2-phenylacetyl-CoA epoxidase subunit PaaA: paaA (GT3570_09540); ring-1,2-phenylacetyl-CoA epoxidase subunit PaaB: GT3570_09535; ring-1,2-phenylacetyl-CoA epoxidase subunit PaaC: GT3570_09530; ring-1,2-phenylacetyl-CoA epoxidase subunit PaaD: GT3570_09525.
Step 3: 2-(1,2-Epoxy-1,2-dihydrophenyl)acetyl-CoA <=> 2-Oxepin-2(3H)-ylideneacetyl-CoA (R09837, EC 5.3.3.18). Catalysed by 2-(1,2-epoxy-1,2-dihydrophenyl)acetyl-CoA isomerase: GT3570_08095, GT3570_09510.
Step 4: 2-Oxepin-2(3H)-ylideneacetyl-CoA => 3-Oxo-5,6-dehydrosuberyl-CoA semialdehyde. Reaction R09836. No gene is listed for this step.
Step 5: 3-Oxo-5,6-dehydrosuberyl-CoA semialdehyde => 3-Oxo-5,6-dehydrosuberyl-CoA. Reaction R09820. No gene is listed for this step.
Step 6: 3-Oxo-5,6-dehydrosuberyl-CoA => 5-Carboxy-2-pentenoyl-CoA. 3-Oxo-5,6-dehydrosuberyl-CoA + CoA <=> 5-Carboxy-2-pentenoyl-CoA + Acetyl-CoA (R09839, EC 2.3.1.223). Catalysed by 2-(1,2-epoxy-1,2-dihydrophenyl)acetyl-CoA isomerase: GT3570_08095, GT3570_09510.
Step 7: 5-Carboxy-2-pentenoyl-CoA => (3S)-3-Hydroxyadipyl-CoA. 5-Carboxy-2-pentenoyl-CoA + H2O <=> (3S)-3-Hydroxyadipyl-CoA (R06942, EC 4.2.1.17). Catalysed by enoyl-CoA hydratase: GT3570_09515.
Step 8: (3S)-3-Hydroxyadipyl-CoA => 3-Oxoadipyl-CoA. (3S)-3-Hydroxyadipyl-CoA + NAD+ <=> 3-Oxoadipyl-CoA + NADH + H+ (R06941, EC 1.1.1.157). Catalysed by 3-hydroxybutyryl-CoA dehydrogenase: GT3570_06250, GT3570_09500, GT3570_16675.
Step 9: 3-Oxoadipyl-CoA => Succinyl-CoA. Reaction R00829. No gene is listed for this step.

## Further reactions
Phenylacetyl-CoA => Phenylacetic acid. Phenylacetyl-CoA + H2O <=> Phenylacetic acid + CoA (R09840, EC 3.1.2.-). Catalysed by acyl-CoA thioesterase: GT3570_06510.
Phenylpyruvate <=> L-Phenylalanine. L-Phenylalanine + 2-Oxoglutarate <=> Phenylpyruvate + L-Glutamate (R00694, EC 2.6.1.1, 2.6.1.9). Catalysed by aspartate aminotransferase: GT3570_10330; histidinol-phosphate aminotransferase: GT3570_10465.
D-Phenylalanine <=> Phenylpyruvate. D-Phenylalanine + 2-Oxoglutarate <=> Phenylpyruvate + D-Glutamate (R01582, EC 2.6.1.21). Catalysed by D-alanine transaminase: GT3570_03230.
L-Phenylalanine <=> Phenylpyruvate. L-Phenylalanine + H2O + NAD+ <=> Phenylpyruvate + Ammonia + NADH + H+ (R00688, EC 1.4.1.20). Catalysed by phenylalanine dehydrogenase: GT3570_09480.
2-Phenylacetamide => Phenylacetic acid. 2-Phenylacetamide + H2O <=> Phenylacetic acid + Ammonia (R02540, EC 3.5.1.4). Catalysed by amidase: GT3570_10810.
L-Phenylalanine => 2-Phenylacetamide. L-Phenylalanine + Oxygen <=> 2-Phenylacetamide + CO2 (R00698, EC 1.11.1.21). Catalysed by catalase-peroxidase: GT3570_08180.
Phenethylamine <=> Phenylacetaldehyde. Phenethylamine + Oxygen + H2O <=> Phenylacetaldehyde + Ammonia + Hydrogen peroxide (R02613, EC 1.4.3.4). Catalysed by monoamine oxidase: GT3570_01515.

## Compounds on the reference map, across all species
Pyruvate; Acetyl-CoA; Succinate; L-Phenylalanine; L-Tyrosine; Acetaldehyde; Succinyl-CoA; Fumarate; Phenylpyruvate; trans-Cinnamate; Benzoyl-CoA; Phenylacetyl-CoA; 2-Hydroxy-2,4-pentadienoate; Phenylacetaldehyde; 4-Hydroxyphenylacetate; 3-(2-Hydroxyphenyl)propanoate; trans-2-Hydroxycinnamate; alpha-Oxo-benzeneacetic acid; 3-Oxoadipyl-CoA; D-Phenylalanine; 2-Phenylacetamide; 2-Hydroxy-3-phenylpropenoate; N-Acetyl-L-phenylalanine; 4-Hydroxy-2-oxopentanoate; 3-(2,3-Dihydroxyphenyl)propanoate; Phenylacetylglutamine; 2-Hydroxy-6-oxonona-2,4-diene-1,9-dioate; Phenethylamine; 3-Hydroxyphenylacetate; Phenylacetylglycine; Phenyllactate; Phenylpropanoate; 2-Hydroxyphenylacetate; Phenylethyl alcohol; 2,6-Dihydroxyphenylacetate; Phenylacetic acid; 3-(3-Hydroxyphenyl)propanoic acid; cis-3-(Carboxy-ethyl)-3,5-cyclo-hexadiene-1,2-diol; trans-3-Hydroxycinnamate; cis-3-(3-Carboxyethenyl)-3,5-cyclohexadiene-1,2-diol; trans-2,3-Dihydroxycinnamate; 2-Hydroxy-6-ketononatrienedioate; 5-Carboxy-2-pentenoyl-CoA; (3S)-3-Hydroxyadipyl-CoA; Phenylglyoxylyl-CoA; 3-Oxo-5,6-dehydrosuberyl-CoA; 3-Oxo-5,6-dehydrosuberyl-CoA semialdehyde; 2-Oxepin-2(3H)-ylideneacetyl-CoA; 2-(1,2-Epoxy-1,2-dihydrophenyl)acetyl-CoA

## Related pathways
Glycolysis / Gluconeogenesis; Citrate cycle (TCA cycle); Tyrosine metabolism; Benzoate degradation; Phenylalanine, tyrosine and tryptophan biosynthesis; Styrene degradation
